A KEGG organism pathway
Organism: Coraliomargarita algicola (Prokaryotes > Bacteria > Verrucomicrobiota > Coraliomargarita)
Derived from the reference map by orthology, which does not show that the pathway is active here.
Only part of this genome's gene assignments is listed here.

Reaction sequence 1:
(1) Pyruvate => (S)-2-Acetolactate. (S)-2-Acetolactate + CO2 <=> 2 Pyruvate (R00226, EC 2.2.1.6). Catalysed by acetolactate synthase I/II/III large subunit: ilvB (SH580_02205), ilvB (SH580_13255); acetolactate synthase I/III small subunit: ilvN (SH580_18485).
(2) (S)-2-Acetolactate <=> 3-Hydroxy-3-methyl-2-oxobutanoic acid (R05071, EC 1.1.1.86). Catalysed by ketol-acid reductoisomerase: ilvC (SH580_18480).
(3) 3-Hydroxy-3-methyl-2-oxobutanoic acid <=> (R)-2,3-Dihydroxy-3-methylbutanoate. (R)-2,3-Dihydroxy-3-methylbutanoate + NADP+ <=> 3-Hydroxy-3-methyl-2-oxobutanoic acid + NADPH + H+ (R04440, EC 1.1.1.86). Catalysed by ketol-acid reductoisomerase: ilvC.
  Alternative to steps 2-3: (S)-2-Acetolactate => (R)-2,3-Dihydroxy-3-methylbutanoate. (R)-2,3-Dihydroxy-3-methylbutanoate + NADP+ <=> (S)-2-Acetolactate + NADPH + H+ (R04439, EC 1.1.1.86). Catalysed by ketol-acid reductoisomerase: ilvC.
(4) (R)-2,3-Dihydroxy-3-methylbutanoate => 3-Methyl-2-oxobutanoic acid. (R)-2,3-Dihydroxy-3-methylbutanoate <=> 3-Methyl-2-oxobutanoic acid + H2O (R04441, EC 4.2.1.9). Catalysed by dihydroxy-acid dehydratase: ilvD (SH580_19010).
(5) 3-Methyl-2-oxobutanoic acid => L-Valine. L-Valine + 2-Oxoglutarate <=> 3-Methyl-2-oxobutanoic acid + L-Glutamate (R01214, EC 2.6.1.42). Catalysed by branched-chain amino acid aminotransferase: ilvE (SH580_19180).
(6) New starting compound: 2-Oxobutanoate => (S)-2-Aceto-2-hydroxybutanoate. Pyruvate + 2-Oxobutanoate <=> (S)-2-Aceto-2-hydroxybutanoate + CO2 (R08648, EC 2.2.1.6). Catalysed by acetolactate synthase I/II/III large subunit: ilvB; acetolactate synthase I/III small subunit: ilvN.
(7) (S)-2-Aceto-2-hydroxybutanoate <=> (R)-3-Hydroxy-3-methyl-2-oxopentanoate (R05069, EC 1.1.1.86). Catalysed by ketol-acid reductoisomerase: ilvC.
(8) (R)-3-Hydroxy-3-methyl-2-oxopentanoate <=> (R)-2,3-Dihydroxy-3-methylpentanoate. (R)-2,3-Dihydroxy-3-methylpentanoate + NADP+ <=> (R)-3-Hydroxy-3-methyl-2-oxopentanoate + NADPH + H+ (R05068, EC 1.1.1.86). Catalysed by ketol-acid reductoisomerase: ilvC.
(9) (R)-2,3-Dihydroxy-3-methylpentanoate => (S)-3-Methyl-2-oxopentanoic acid. (R)-2,3-Dihydroxy-3-methylpentanoate <=> (S)-3-Methyl-2-oxopentanoic acid + H2O (R05070, EC 4.2.1.9). Catalysed by dihydroxy-acid dehydratase: ilvD.
(10) (S)-3-Methyl-2-oxopentanoic acid => L-Isoleucine. L-Isoleucine + 2-Oxoglutarate <=> (S)-3-Methyl-2-oxopentanoic acid + L-Glutamate (R02199, EC 2.6.1.42). Catalysed by branched-chain amino acid aminotransferase: ilvE.

Reaction sequence 2:
(1) 3-Methyl-2-oxobutanoic acid + Acetyl-CoA => alpha-Isopropylmalate. alpha-Isopropylmalate + CoA <=> Acetyl-CoA + 3-Methyl-2-oxobutanoic acid + H2O (R01213, EC 2.3.3.13). Catalysed by 2-isopropylmalate synthase: cimA (SH580_03595), leuA (SH580_15715).
(2) alpha-Isopropylmalate <=> (2R,3S)-3-Isopropylmalate. alpha-Isopropylmalate <=> 2-Isopropylmaleate + H2O (R03968, EC 4.2.1.33). Catalysed by 3-isopropylmalate/(R)-2-methylmalate dehydratase large subunit: leuC (SH580_16060); 3-isopropylmalate/(R)-2-methylmalate dehydratase small subunit: leuD (SH580_16065). Then: (2R,3S)-3-Isopropylmalate <=> 2-Isopropylmaleate + H2O (R04001, EC 4.2.1.33). Catalysed by 3-isopropylmalate/(R)-2-methylmalate dehydratase large subunit: leuC; 3-isopropylmalate/(R)-2-methylmalate dehydratase small subunit: leuD.
(3) (2R,3S)-3-Isopropylmalate => 4-Methyl-2-oxopentanoate. (2R,3S)-3-Isopropylmalate + NAD+ <=> (2S)-2-Isopropyl-3-oxosuccinate + NADH + H+ (R04426, EC 1.1.1.85). Catalysed by 3-isopropylmalate dehydrogenase: leuB (SH580_01370). Then: 4-Methyl-2-oxopentanoate + CO2 <=> (2S)-2-Isopropyl-3-oxosuccinate (R01652). Non-enzymatic.

Reaction sequence 3 (genes listed for only part of it):
(1) Pyruvate => (R)-2-Methylmalate. Reaction R07399.
(2) (R)-2-Methylmalate => 2-Methylmaleate. (R)-2-Methylmalate <=> 2-Methylmaleate + H2O (R03896, EC 4.2.1.35). Catalysed by 3-isopropylmalate/(R)-2-methylmalate dehydratase large subunit: leuC; 3-isopropylmalate/(R)-2-methylmalate dehydratase small subunit: leuD.
(3) 2-Methylmaleate => D-erythro-3-Methylmalate. 2-Methylmaleate + H2O <=> D-erythro-3-Methylmalate (R03898, EC 4.2.1.35). Catalysed by 3-isopropylmalate/(R)-2-methylmalate dehydratase large subunit: leuC; 3-isopropylmalate/(R)-2-methylmalate dehydratase small subunit: leuD.
(4) D-erythro-3-Methylmalate => 2-Oxobutanoate. 2-Oxobutanoate + CO2 + NADH + H+ <=> D-erythro-3-Methylmalate + NAD+ (R00994, EC 1.1.1.85). Catalysed by 3-isopropylmalate dehydrogenase: leuB.

Further reactions:
  L-Threonine => 2-Oxobutanoate. L-Threonine <=> 2-Oxobutanoate + Ammonia (R00996, EC 4.3.1.19). Catalysed by threonine dehydratase: ilvA (SH580_04265).
  L-Leucine <=> 4-Methyl-2-oxopentanoate. L-Leucine + 2-Oxoglutarate <=> 4-Methyl-2-oxopentanoate + L-Glutamate (R01090, EC 2.6.1.42). Catalysed by branched-chain amino acid aminotransferase: ilvE.

This pathway is Valine, leucine and isoleucine biosynthesis - Coraliomargarita algicola.
KEGG pathway calg00290
Class: Metabolism > Amino acid metabolism

Modules complete in this genome:
  Valine/isoleucine biosynthesis, pyruvate => valine / 2-oxobutanoate => isoleucine (M00019)
  Isoleucine biosynthesis, threonine => 2-oxobutanoate => isoleucine (M00570)
  Leucine biosynthesis, 2-oxoisovalerate => 2-oxoisocaproate (M00432)
